MapMan bin: RNA biosynthesis > DNA-dependent RNA polymerase (Pol) complexes > Pol I-V shared regulatory components > subunit 8
Species: Trifolium pratense
Database: MapMan bin assignment (PLAZA 5.0)
Identifier: 15.1.6.6
Parent bin: RNA biosynthesis > DNA-dependent RNA polymerase (Pol) complexes > Pol I-V shared regulatory components

Genes assigned to this bin (5):
- TPR.G16115
- TPR.G2792
- TPR.G37052
- TPR.G14696
- TPR.G11712
